Organism: Modicisalibacter ilicicola DSM 19980. Proteins placed by automatic annotation (unreviewed entries).

Member: D-glycero-beta-D-manno-heptose-7-phosphate kinase (EC 2.7.1.167); D-glycero-beta-D-manno-heptose 1-phosphate adenylyltransferase (EC 2.7.7.70). Genes: hldE (SAMN02745148_00939, A0A1M4VRX0)
  D-glycero-beta-D-manno-heptose 7-phosphate + ATP = D-glycero-beta-D-manno-heptose 1,7-bisphosphate + ADP + H(+) [RHEA:27473]
  D-glycero-beta-D-manno-heptose 1-phosphate + ATP + H(+) = ADP-D-glycero-beta-D-manno-heptose + diphosphate [RHEA:27465]
Member: lipid IVA 3-deoxy-D-manno-octulosonic acid transferase (EC 2.4.99.12). Genes: SAMN02745148_00938 (A0A1M4VRP2)
  lipid IVA (E. coli) + CMP-3-deoxy-beta-D-manno-octulosonate = alpha-Kdo-(2->6)-lipid IVA (E. coli) + CMP + H(+) [RHEA:28066]
Member: 3-deoxy-D-manno-octulosonic acid kinase (EC 2.7.1.166). Genes: kdkA (SAMN02745148_00941, A0A1M4VRD9)
  an alpha-Kdo-(2->6)-lipid IVA + ATP = a 4-O-phospho-alpha-Kdo-(2->6)-lipid IVA + ADP + H(+) [RHEA:74271]

Pathway: LPS core biosynthesis (bacterial outer membrane biogenesis) in Modicisalibacter ilicicola DSM 19980.
